Spermidine biosynthesis in Prauserella shujinwangii

Class: Amine and polyamine biosynthesis. Proteins placed by automatic annotation (unreviewed entries).

Sub-pathway: spermidine from putrescine
Step 1 of 1: spermidine synthase (EC 2.5.1.16). Genes: speE (B0I33_109106, A0A2T0LQ23), speE (B0I33_101331, A0A2T0M355)
  S-adenosyl 3-(methylsulfanyl)propylamine + putrescine = S-methyl-5'-thioadenosine + spermidine + H(+) [RHEA:12721]
